superpathway of pyrimidine ribonucleotides de novo biosynthesis

Organism: Streptococcus pneumoniae TIGR4
Source: SPNE170187Cyc 17.0 (computationally predicted pathway/genome database)

Steps:
[UMP biosynthesis]
1. 2 ATP + L-glutamine + bicarbonate + H2O => L-glutamate + carbamoyl-phosphate + 2 ADP + phosphate + 2 H+ (EC 6.3.5.5; CARBPSYN-RXN)
   enzyme: carbamoyl phosphate synthase small subunit, encoded by SP_1276; located in cytoplasm
   enzyme: carbamoyl phosphate synthase large subunit, encoded by carB (SP_1275); located in cytoplasm
2. L-aspartate + carbamoyl-phosphate => H+ + N-carbamoyl-L-aspartate + phosphate (EC 2.1.3.2; ASPCARBTRANS-RXN)
   enzyme: aspartate carbamoyltransferase, encoded by pyrB (SP_1277); located in cytoplasm
3. H+ + N-carbamoyl-L-aspartate => (S)-dihydroorotate + H2O (EC 3.5.2.3; DIHYDROOROT-RXN)
   enzyme: dihydroorotase, encoded by pyrC (SP_1167); located in cytoplasm
4. an ubiquinone + (S)-dihydroorotate [in] => an ubiquinol + orotate [in] (EC 1.3.5.2; RXN0-6491)
   enzyme: dihydroorotate dehydrogenase electron transfer subunit, encoded by SP_0963; located in cytoplasm
5. 5-phospho-α-D-ribose 1-diphosphate + orotate => orotidine-5'-phosphate + diphosphate (EC 2.4.2.10; OROPRIBTRANS-RXN)
   enzyme: orotate phosphoribosyltransferase, encoded by pyrE (SP_0702); located in cytoplasm
6. H+ + orotidine-5'-phosphate => CO2 + uridine-5'-monophosphate (EC 4.1.1.23; OROTPDECARB-RXN)
   enzyme: orotidine 5'-phosphate decarboxylase, encoded by SP_0701; located in cytoplasm
[UTP and CTP biosynthesis]
7. ATP + uridine-5'-monophosphate => ADP + uridine-5'-diphosphate (EC 2.7.4.22, 2.7.4.14; RXN-12002)
   enzyme: uridylate kinase, encoded by pyrH (SP_0944); located in cytoplasm
   enzyme: cytidylate kinase, encoded by cmk (SP_1603); located in cytoplasm
8. uridine-5'-diphosphate + ATP => UTP + ADP (EC 2.7.4.6; UDPKIN-RXN)
   no enzyme is linked to this step in the database
9. ATP + UTP + L-glutamine + H2O => 2 H+ + ADP + phosphate + CTP + L-glutamate (EC 6.3.4.2; CTPSYN-RXN)
   enzyme: CTP synthetase, encoded by pyrG (SP_0494); located in cytoplasm

Genes (11): SP_1276, carB, pyrB, pyrC, SP_0963, pyrE, SP_0701, pyrH, cmk, pyrG, ndk

Identifier: PWY0-162
Synonyms: pyrimidine biosynthesis
Pathway class: Pyrimidine Ribonucleotides De Novo Biosynthesis
Sub-pathways: UTP and CTP biosynthesis; UMP biosynthesis
Linked pathways: 5-phospho-α-D-ribose 1-diphosphate -> PRPP Biosynthesis
Evidence: computational
